Oxidative phosphorylation in Desulfovibrio psychrotolerans

Class: Energy metabolism. Proteins placed by automatic annotation (unreviewed entries).

Member: cytochrome-c oxidase (EC 7.1.1.9). Genes: DSM19430T_01050 (A0A7J0BQ85)
  4 Fe(II)-[cytochrome c] + O2 + 8 H(+)(in) = 4 Fe(III)-[cytochrome c] + 2 H2O + 4 H(+)(out) [RHEA:11436]
